L-proline biosynthesis in Nitrosomonas marina

Class: Amino-acid biosynthesis. Proteins placed by automatic annotation (unreviewed entries).

Sub-pathway: L-glutamate 5-semialdehyde from L-glutamate
Step 1 of 2: glutamate 5-kinase (EC 2.7.2.11). Genes: proB (SAMN05216326_12224, A0A1I0DRR9)
  L-glutamate + ATP = L-glutamyl 5-phosphate + ADP [RHEA:14877]
Step 2 of 2: glutamate-5-semialdehyde dehydrogenase (EC 1.2.1.41). Genes: proA (SAMN05216326_14417, A0A1I0FT03)
  L-glutamate 5-semialdehyde + phosphate + NADP(+) = L-glutamyl 5-phosphate + NADPH + H(+) [RHEA:19541]

Sub-pathway: L-proline from L-glutamate 5-semialdehyde
Step 1 of 1: pyrroline-5-carboxylate reductase (EC 1.5.1.2). Genes: proC (SAMN05216326_12053, A0A1I0DJZ2)
  L-proline + NAD(+) = (S)-1-pyrroline-5-carboxylate + NADH + 2 H(+) [RHEA:14105]
  L-proline + NADP(+) = (S)-1-pyrroline-5-carboxylate + NADPH + 2 H(+) [RHEA:14109]

Not placed at a step:
Other members. Genes: SAMN05216326_10973 (A0A1I0B725)
